A KEGG organism pathway
Organism: Candidatus Melainabacteria bacterium MEL.A1 (Prokaryotes > Bacteria > Melainabacteria > unclassified Melainabacteria)
Genes are placed on KEGG's reference pathway by orthology. The organism may not use every step.

## Genes
  BHV42_00880: F0F1 ATP synthase subunit alpha [K02111; EC 7.1.2.2, 7.2.2.1]
  BHV42_04015: F0F1 ATP synthase subunit beta [K02112; EC 7.1.2.2, 7.2.2.1]
  BHV42_00875: ATP synthase F1 subunit gamma [K02115]
  BHV42_00885: ATP synthase F1 subunit delta [K02113]
  BHV42_04010: ATP synthase F1 subunit epsilon [K02114]
  BHV42_00905: ATP synthase F0 subunit A [K02108]
  BHV42_00890: hypothetical protein [K02109]
  BHV42_00895: hypothetical protein [K02109]
  BHV42_00900: ATP F0F1 synthase subunit C [K02110]

Name of this pathway: Oxidative phosphorylation - Candidatus Melainabacteria bacterium MEL.A1
KEGG pathway mbf00190
Class: Metabolism > Energy metabolism

## Modules complete in this genome
  F-type ATPase, prokaryotes and chloroplasts (M00157)
